β-caryophyllene biosynthesis

Organism: Zea mays Ki11
Source: MaizeGDB_E2P2_Ki11 E2P2 pathway table (computationally predicted pathway/genome database)

Reaction steps:
1. (2E,6E)-farnesyl diphosphate => (-)-β-elemene + diphosphate (EC 4.2.3; RXN-8432)
   no enzyme is linked to this step in the database
2. (2E,6E)-farnesyl diphosphate => α-humulene + diphosphate (EC 4.2.3.104; RXN-8415)
   enzyme: alpha-humulene synthase, encoded by Zm00030ab016830, Zm00030ab017190, Zm00030ab019800, Zm00030ab041650, Zm00030ab279250, Zm00030ab396690, Zm00030ab418120
3. (2E,6E)-farnesyl diphosphate => (-)-β-caryophyllene + diphosphate (EC 4.2.3.57; RXN-8414)
   enzyme: (-)-beta-caryophyllene synthase, encoded by Zm00030ab016830, Zm00030ab017190, Zm00030ab019800, Zm00030ab041650, Zm00030ab279250, Zm00030ab396690, Zm00030ab416870, Zm00030ab418120, Zm00030ab420690, Zm00030ab420700
   follows step 1

Genes (10): Zm00030ab016830, Zm00030ab017190, Zm00030ab019800, Zm00030ab041650, Zm00030ab279250, Zm00030ab396690, Zm00030ab418120, Zm00030ab416870, Zm00030ab420690, Zm00030ab420700

Identifier: PWY-6275
Pathway class: Sesquiterpenoid Biosynthesis
Linked pathways: (2E,6E)-farnesyl diphosphate -> trans, trans-farnesyl diphosphate biosynthesis
Evidence in the reference record: experimental
References: PMID 18574142

Summary (from the reference record of this pathway):
beta-caryophyllene is bicyclic sesquiterpenoid found in the essential oils of Cannabis sativa, Clove and rosemary. The beta-caryophyllene is the first dietary cannabinoid approved by FDA. It selectively binds to the cannabinoid receptor type 1 (CB1) and (CB2). It is used in the treatment regimens of inflamation, pain, osteoporosis and atheroscelerosis [PMID 18574142]. (E)-BCP is identified as a functional nonpsychoactive CB2 receptor ligand in foodstuff and as a macrocyclic antiinflammatory cannabinoid in Cannabis [PMID 18574142]. As a component of clove oil extracted from syzigium, used in herbal medicine to treat pain, it is shown to posses aneasthetic activity [PMID 11482764]. Since it is extensively used as a fragrance chemical in food and cosmetics, its allergen potential was evaluated and shown that it rapidly oxidizes upon exposure to air and the caryophyllene oxide can be a mild skin allergen [PMID 16226832]. The enzyme that catalyzes the cyclization of FPP to form beta-caryophyllene has been characterized from a number of plant species included maize where it has been shown that this trait was lost and regained during cycles of domestication [PMID 18296628].
